Cell division > DNA replication > maturation
Chenopodium quinoa, MapMan bin assignment (MapMan store resource 546)

Identifier: 13.1.4
Parent bin: Cell division > DNA replication
Child terms with annotated genes: Cell division > DNA replication > maturation > ribonuclease H2 complex (6); Cell division > DNA replication > maturation > flap structure-specific endonuclease (FEN1) (2); Cell division > DNA replication > maturation > DNA ligase (LIG1) (2); Cell division > DNA replication > maturation > auxiliary factor (JHS1/DNA2) (2)

Cell division > DNA replication > maturation > ribonuclease H2 complex (6):
- aur62018626-ra
- aur62028026-ra
- aur62020698-ra
- aur62007362-ra
- aur62042081-ra
- aur62041514-ra

Cell division > DNA replication > maturation > flap structure-specific endonuclease (FEN1) (2):
- aur62003554-ra
- aur62017868-ra

Cell division > DNA replication > maturation > DNA ligase (LIG1) (2):
- aur62014959-ra
- aur62029176-ra

Cell division > DNA replication > maturation > auxiliary factor (JHS1/DNA2) (2):
aur62013806-ra, aur62023352-ra
